Pathway: Ubiquinone and other terpenoid-quinone biosynthesis - Chamaea fasciata (wrentit)
KEGG pathway cfai00130
Organism: Chamaea fasciata (wrentit) (Eukaryotes > Animals > Birds > Passeriformes)
Projected from a reference pathway through KEGG orthologs, so not all of it need apply to this organism.
Only part of this genome's gene assignments is listed here.
Class: Metabolism > Metabolism of cofactors and vitamins

Reactions
* 4-Hydroxybenzoate + all-trans-Polyprenyl diphosphate => 4-Hydroxy-3-polyprenylbenzoate. all-trans-Polyprenyl diphosphate + 4-Hydroxybenzoate <=> 4-Hydroxy-3-polyprenylbenzoate + Diphosphate (R05000, EC 2.5.1.39). Catalysed by 4-hydroxybenzoate polyprenyltransferase: COQ2 (136291422).
* 3-Methoxy-4-hydroxy-5-polyprenylbenzoate => 2-Polyprenyl-6-methoxyphenol. 3-Methoxy-4-hydroxy-5-polyprenylbenzoate <=> 2-Polyprenyl-6-methoxyphenol + CO2 (R08772, EC 4.1.1.130). Catalysed by 4-hydroxy-3-methoxy-5-polyprenylbenzoate decarboxylase: COQ4 (136299625).
* 2-Methoxy-6-all-trans-polyprenyl-1,4-benzoquinol => 5-Methoxy-2-methyl-3-(all-trans-polyprenyl)benzene-1,4-diol. S-Adenosyl-L-methionine + 2-Methoxy-6-all-trans-polyprenyl-1,4-benzoquinol <=> S-Adenosyl-L-homocysteine + 5-Methoxy-2-methyl-3-(all-trans-polyprenyl)benzene-1,4-diol (R09737, EC 2.1.1.201). Catalysed by 2-methoxy-6-polyprenyl-1,4-benzoquinol methylase: COQ5 (136298784).
* 2-Polyprenyl-3-methyl-6-methoxy-1,4-benzoquinone => 2-Polyprenyl-3-methyl-5-hydroxy-6-methoxy-1,4-benzoquinone. 2-Polyprenyl-3-methyl-6-methoxy-1,4-benzoquinone + NADH + Oxygen <=> 2-Polyprenyl-3-methyl-5-hydroxy-6-methoxy-1,4-benzoquinone + NAD+ + H2O (R13408, EC 1.14.13.253). Catalysed by 3-demethoxyubiquinone 3-hydroxylase (NADH): COQ7 (136297781).
* Phylloquinol => Vitamin K1 epoxide. Gla protein + Vitamin K1 epoxide + H2O <=> Gla protein precursor + Phylloquinol + CO2 + Oxygen (R05144, EC 4.1.1.90). Catalysed by vitamin K-dependent gamma-carboxylase: GGCX (136302646).
* Vitamin K1 epoxide => Phylloquinone. Phylloquinone + Oxidized dithiothreitol + H2O <=> Vitamin K1 epoxide + Dithiothreitol (R03511, EC 1.17.4.4). Catalysed by vitamin-K-epoxide reductase (warfarin-sensitive): VKORC1L1 (136299983).
* Menaquinol => 2,3-Epoxymenaquinone. 2,3-Epoxymenaquinone + Gla protein + H2O <=> Menaquinol + Gla protein precursor + CO2 + Oxygen (R09991, EC 4.1.1.90). Catalysed by vitamin K-dependent gamma-carboxylase: GGCX.
* 2,3-Epoxymenaquinone => Menaquinone. 2,3-Epoxymenaquinone + Dithiothreitol <=> Menaquinone + Oxidized dithiothreitol + H2O (R09992, EC 1.17.4.4). Catalysed by vitamin-K-epoxide reductase (warfarin-sensitive): VKORC1L1.
* L-Tyrosine => 3-(4-Hydroxyphenyl)pyruvate. L-Tyrosine + 2-Oxoglutarate <=> 3-(4-Hydroxyphenyl)pyruvate + L-Glutamate (R00734, EC 2.6.1.5). Catalysed by tyrosine aminotransferase: TAT (136295848).
* 2-Polyprenyl-6-methoxy-1,4-benzoquinone + S-Adenosyl-L-methionine <=> 2-Polyprenyl-3-methyl-6-methoxy-1,4-benzoquinone + S-Adenosyl-L-homocysteine (R08774). Catalysed by 2-methoxy-6-polyprenyl-1,4-benzoquinol methylase: COQ5.

Modules complete in this genome
* Ubiquinone biosynthesis, eukaryotes, 4-hydroxybenzoate + polyprenyl-PP => ubiquinone (M00128)
